(R)-pantothenate biosynthesis in Nitrincola nitratireducens

Class: Cofactor biosynthesis. Proteins placed by automatic annotation (unreviewed entries).

Sub-pathway: (R)-pantoate from 3-methyl-2-oxobutanoate
Step 2 of 2: 2-dehydropantoate 2-reductase (EC 1.1.1.169). Genes: panE (D791_02745, W9V2R8)
  (R)-pantoate + NADP(+) = 2-dehydropantoate + NADPH + H(+) [RHEA:16233]

Sub-pathway: (R)-pantothenate from (R)-pantoate and beta-alanine
Step 1 of 1: pantoate--beta-alanine ligase (AMP-forming) (EC 6.3.2.1). Genes: panC (D791_03775, W9UQ08)
  (R)-pantoate + beta-alanine + ATP = (R)-pantothenate + AMP + diphosphate + H(+) [RHEA:10912]
